Clusters of the STRING functional association network
Organism: Bacteroides uniformis

Mixed, incl. Vitamin B6 biosynthetic process, and DoxX: pdxH, pdxJ, tolQ_1, CUP80494.1, CUP80521.1, yajL, recG, nlpD_1, CUP80636.1, CUP80662.1, CUP80707.1, pdxA, pdxK
Mixed, incl. ATP-dependent DNA helicase RecG/Transcription-repair-coupling factor, and MotA/TolQ/ExbB proton channel: tolQ_1, CUP80494.1, CUP80521.1, yajL, recG
K homology domain-like, alpha/beta, and tRNA pseudouridine synthesis: rbfA, truB, rimP, nusA, infB
Mixed, incl. Endonuclease/exonuclease/phosphatase, and UvrD-like helicase C-terminal domain: CUP73413.1, CUP74339.1, CUP98524.1, CUQ01819.1, CUQ18729.1, lytG_2, rsmD, CUQ27874.1, CUQ27887.1, CUQ27898.1, CUQ27912.1
Mixed, incl. Mannosyl-glycoprotein endo-beta-N-acetylglucosaminidase, and Endonuclease/exonuclease/phosphatase: CUP73413.1, CUP74339.1, CUQ01819.1, CUQ18729.1, lytG_2
Mixed, incl. UvrD-like helicase C-terminal domain, and DNA methylase, N-6 adenine-specific, conserved site: rsmD, CUQ27874.1, CUQ27887.1, CUQ27898.1, CUQ27912.1
Mixed, incl. Protein transport, and TonB, C-terminal: CUP48722.1, CUP49010.1, CUP74308.1, CUP84859.1, CUP84901.1, ycfH, CUP84963.1, CUP84983.1, CUP85006.1, CUP85050.1, CUP96272.1, CUP96934.1, CUP96952.1, CUQ29066.1, tolQ_2, CUQ29089.1, CUQ29105.1, CUQ29115.1, CUQ29125.1, CUQ29136.1
Mixed, incl. TonB, C-terminal, and Biopolymer transport protein ExbD/TolR: CUP48722.1, CUP49010.1, CUP74308.1, CUP84859.1, CUP84901.1, ycfH, CUP84963.1, CUP84983.1, CUP85006.1, CUP85050.1, CUP96272.1
Biopolymer transport protein ExbD/TolR, and MotA/TolQ/ExbB proton channel: CUP84859.1, CUP84963.1, CUP84983.1, CUP85006.1, CUP85050.1
Mixed, incl. Biopolymer transport protein ExbD/TolR, and PBP domain: tolQ_2, CUQ29089.1, CUQ29105.1, CUQ29115.1, CUQ29125.1, CUQ29136.1
Mostly uncharacterized, incl. Smr domain, and QueA, domain 2: CUP27606.1, CUP30709.1, CUP30808.1, CUP30838.1, CUP30880.1, era, idi, queA_2, CUP81717.1, CUQ28182.1, CUQ28196.1, rsmA, CUQ28228.1
Mixed, incl. K Homology domain, type 2, and rRNA (adenine) methyltransferase activity: era, CUQ28182.1, CUQ28196.1, rsmA, CUQ28228.1
Mixed, incl. Peptidoglycan binding, and Protein of unknown function DUF4738: CUP27606.1, CUP30709.1, CUP30808.1, CUP30838.1, CUP30880.1
RNA polymerase, and MerR-type HTH domain: CUP43103.1, tipA, rpoB, rpoC, rpoA, rpoD
Mixed, incl. Lipoprotein localization to membrane, and dGTP catabolic process: envC_1, CUP65081.1, CUP65112.1, dgt, CUP67644.1, ydjH_1
Mostly uncharacterized, incl. Regulation of transport, and 5-nucleotidase activity: CUP96737.1, CUP96796.1, CUQ03364.1, CUQ03375.1, acm, yhhT, CUQ26536.1, rsmI_2, CUQ26569.1, yjjG, yhgN
Mixed, incl. Regulation of transport, and 5-nucleotidase activity: yhhT, CUQ26536.1, rsmI_2, CUQ26569.1, yjjG, yhgN
Mixed, incl. Phosphate acyltransferases, and Lysozyme activity: CUP96737.1, CUP96796.1, CUQ03364.1, CUQ03375.1, acm
Mixed, incl. PAP2 superfamily, and DNA-binding HTH domain, TetR-type: CUP71628.1, CUP71657.1, fieF, CUP71752.1, qacR, truC, ptpA_4
Mostly uncharacterized, incl. Peptidase M16, N-terminal, and MarR-type HTH domain: CUP23782.1, CUP23809.1, CUP36044.1, CUP37157.1, CUP37400.1, CUP37429.1, CUP37558.1, flr_1, CUP37682.1, CUP69032.1, CUP69047.1, CUQ10134.1, CUQ24292.1, cloSI, CUQ24337.1, CUQ29286.1, CUQ29315.1, CUQ29331.1, norM_3, CUQ29385.1, CUQ29399.1, CUQ29416.1
Mostly uncharacterized, incl. MarR-type HTH domain, and Flavin reductase like domain: CUP23782.1, CUP23809.1, CUP36044.1, CUP37157.1, CUP37558.1, flr_1, CUP37682.1, CUP69032.1, CUP69047.1, CUQ24292.1, cloSI, CUQ24337.1
Mixed, incl. MarR-type HTH domain, and Short repeat of unknown function (DUF308): CUP23782.1, CUP23809.1, CUP36044.1, CUP37157.1, CUQ24292.1, cloSI, CUQ24337.1
Mixed, incl. Peptidase M16, N-terminal, and Translocation and assembly module TamB: CUP37400.1, CUP37429.1, CUQ29315.1, CUQ29331.1, norM_3, CUQ29385.1, CUQ29399.1
Mixed, incl. DNA2/NAM7 helicase-like, C-terminal, and Natural resistance-associated macrophage protein: CUP96843.1, cstA, CUP96891.1, CUP96912.1, CUQ17315.1
Mixed, incl. Von Willebrand factor (vWF) type A domain, and Bacterial (prokaryotic) histone like domain: CUP26815.1, rimO, CUP26906.1, hup_1, ravA_1, CUP27001.1, CUP27024.1, CUP27055.1, CUP27081.1, CUP27109.1, batD, batE, CUP27211.1, CUP27240.1, CUP98198.1, CUP98230.1, cysA, CUP98356.1, ybjG
Mixed, incl. Von Willebrand factor (vWF) type A domain, and Bacterial (prokaryotic) histone like domain: CUP26815.1, rimO, CUP26906.1, hup_1, ravA_1, CUP27001.1, CUP27024.1, CUP27055.1, CUP27081.1, CUP27109.1, batD, batE, CUP27211.1, CUP27240.1
Mixed, incl. Von Willebrand factor (vWF) type A domain, and Tetratricopeptide repeat: CUP27001.1, CUP27024.1, CUP27055.1, CUP27081.1, CUP27109.1, batD, batE
Mixed, incl. Ammonium/urea transporter, and Acid phosphatase homologues: CUP98198.1, CUP98230.1, cysA, CUP98356.1, ybjG
Mixed, incl. Peptidase S46, and Thioredoxin, conserved site: rlmL, ptpA_2, CUP71914.1, yqaA, mnmC, adcA, znuC, yjiA, CUP95662.1, CUP95695.1, fur, CUP95812.1, trxA_2, trxA, CUQ02725.1, CUQ02777.1, znuB
Mixed, incl. Cilium or flagellum-dependent cell motility, and BAAT / Acyl-CoA thioester hydrolase C terminal: rlmL, ptpA_2, CUP71914.1, yqaA, mnmC
Mixed, incl. Peptidase S46, and Thioredoxin, conserved site: CUP95662.1, CUP95695.1, fur, CUP95812.1, trxA_2, trxA, CUQ02725.1, CUQ02777.1
ATP synthesis: atpG, atpA_2, atpH, atpF, atpB, atpC, atpD
Mostly uncharacterized, incl. HDIG domain, and Cytokinetic process: CUP88992.1, phoK, CUP89075.1, rny, zapA, CUP98707.1, CUP98728.1, CUP98746.1, CUP98782.1, CUP98803.1, CUP98823.1, CUP98850.1
Mixed, incl. HDIG domain, and Cytokinetic process: rny, zapA, CUP98707.1, CUP98728.1, CUP98746.1
Mostly uncharacterized, incl. Regulation of carbohydrate metabolic process, and Mtb iron assimilation by chelation: oar_1, oar_2, CUP48040.1, nucA_1, CUP69061.1, rnhA, CUQ11400.1, speA, sigM_3, CUQ11509.1, CUQ20796.1, spr, ecsA, CUQ20848.1, ptrA, CUQ28325.1, CUQ28343.1, CUQ28355.1, mscM_2, CUQ28385.1, hlyB, CUQ29443.1, CUQ29454.1, CUQ29469.1, CUQ29480.1, CUQ29495.1, CUQ29510.1, CUQ29525.1, cirA_5
Mostly uncharacterized, incl. Regulation of carbohydrate metabolic process, and Mtb iron assimilation by chelation: oar_1, CUP69061.1, CUQ20796.1, spr, ecsA, CUQ20848.1, ptrA, CUQ28325.1, CUQ28343.1, CUQ28355.1, mscM_2, CUQ28385.1, hlyB, CUQ29443.1, CUQ29454.1, CUQ29469.1, CUQ29480.1, CUQ29495.1, CUQ29510.1, CUQ29525.1, cirA_5
Mixed, incl. Regulation of carbohydrate metabolic process, and Mtb iron assimilation by chelation: oar_1, CUP69061.1, CUQ28325.1, CUQ28343.1, CUQ28355.1, mscM_2, CUQ28385.1, hlyB, CUQ29443.1, CUQ29454.1, CUQ29469.1, CUQ29480.1, CUQ29495.1, CUQ29510.1, CUQ29525.1, cirA_5
Mixed, incl. Regulation of carbohydrate metabolic process, and Mtb iron assimilation by chelation: oar_1, CUP69061.1, hlyB, CUQ29443.1, CUQ29454.1, CUQ29469.1, CUQ29480.1, CUQ29495.1, CUQ29510.1, CUQ29525.1, cirA_5
Regulation of carbohydrate metabolic process, and Mtb iron assimilation by chelation: hlyB, CUQ29443.1, CUQ29454.1, CUQ29469.1, CUQ29480.1
Mixed, incl. Protein of unknown function (DUF4435), and Miniconductance mechanosensitive channel YbdG: CUQ28325.1, CUQ28343.1, CUQ28355.1, mscM_2, CUQ28385.1
